MapMan bin: RNA processing > organelle machinery > pre-mRNA splicing > plastidial RNA splicing > group-II intron splicing > RNA helicase (ISE2)
Species: Brassica oleracea
Database: MapMan bin assignment (PLAZA 5.0)
Identifier: 16.11.4.1.1.3
Parent bin: RNA processing > organelle machinery > pre-mRNA splicing > plastidial RNA splicing > group-II intron splicing

Genes assigned to this bin (1):
- BolC6t39466H
